Protein modification > lipidation > glycophosphatidylinositol (GPI) anchor addition > GPI pre-assembly > GPI N-acetylglucosamine transferase complex > component PIG-A
Beta vulgaris, MapMan bin assignment (PLAZA 5.0)

Identifier: 18.3.4.1.1.1
Parent bin: Protein modification > lipidation > glycophosphatidylinositol (GPI) anchor addition > GPI pre-assembly > GPI N-acetylglucosamine transferase complex

Genes assigned to this bin (1):
- EL10Ac2g03980
